FMN biosynthesis in Streptococcus agalactiae 2603V/R

Class: Cofactor biosynthesis. Proteins placed by automatic annotation (unreviewed entries).

Sub-pathway: FMN from riboflavin (ATP route)
Step 1 of 1: riboflavin kinase (EC 2.7.1.26); FAD synthase (EC 2.7.7.2). Genes: SAG0997 (Q8DZU9)
  riboflavin + ATP = FMN + ADP + H(+) [RHEA:14357]
  FMN + ATP + H(+) = FAD + diphosphate [RHEA:17237]
